MapMan bin: External stimuli response > light > UV-A/blue light > PLP-mediated photoperception > photoreceptor (PLP)
Species: Manihot esculenta
Database: MapMan bin assignment (MapMan store resource 540)
Identifier: 26.1.2.4.1
Parent bin: External stimuli response > light > UV-A/blue light > PLP-mediated photoperception

Genes assigned to this bin (2):
- LOC110615237 (protein TWIN LOV 1)
- manes.01g190400
